Pyridoxine 5'-phosphate biosynthesis in Palleronia abyssalis

Class: Cofactor biosynthesis. Proteins placed by automatic annotation (unreviewed entries).

Sub-pathway: pyridoxine 5'-phosphate from D-erythrose 4-phosphate
Step 4 of 5: 4-hydroxythreonine-4-phosphate dehydrogenase (EC 1.1.1.262). Genes: pdxA1 (PAA8504_01855, A0A2R8BV87)
  4-(phosphooxy)-L-threonine + NAD(+) = 3-amino-2-oxopropyl phosphate + CO2 + NADH [RHEA:32275]
Step 5 of 5: pyridoxine 5'-phosphate synthase (EC 2.6.99.2). Genes: pdxJ (PAA8504_03042, A0A2R8BYI9)
  3-amino-2-oxopropyl phosphate + 1-deoxy-D-xylulose 5-phosphate = pyridoxine 5'-phosphate + phosphate + 2 H2O + H(+) [RHEA:15265]
